Organism: Urocolius indicus. Proteins placed by automatic annotation (unreviewed entries).

Sub-pathway: 5,6,7,8-tetrahydrofolate from 7,8-dihydrofolate
Step 1 of 1: dihydrofolate reductase (EC 1.5.1.3). Genes: Dhfr (UROIND_R05105, A0A852K966)
  (6S)-5,6,7,8-tetrahydrofolate + NADP(+) = 7,8-dihydrofolate + NADPH + H(+) [RHEA:15009]

Pathway: tetrahydrofolate biosynthesis (cofactor biosynthesis) in Urocolius indicus.
